Toluene degradation - Janibacter melonis
KEGG pathway jme00623
Organism: Janibacter melonis (Prokaryotes > Bacteria > Actinomycetota > Janibacter)
The steps and any description are KEGG's general ones. This genome's genes are matched to them by orthology.
Class: Metabolism > Xenobiotics biodegradation and metabolism

Reactions:
  Toluene => o-Cresol. Toluene + Oxygen + NADH + H+ <=> o-Cresol + NAD+ + H2O (R03560, EC 1.14.13.243). Catalysed by phenol/toluene 2-monooxygenase (NADH) P3/A3: EEW87_015375; phenol/toluene 2-monooxygenase (NADH) P1/A1: EEW87_015365; phenol/toluene 2-monooxygenase (NADH) P2/A2: EEW87_015370; phenol/toluene 2-monooxygenase (NADH) P4/A4: EEW87_015380; phenol/toluene 2-monooxygenase (NADH) P5/A5: EEW87_015385.
  o-Cresol => 2,3-Dihydroxytoluene. o-Cresol + Oxygen + NADH + H+ <=> 2,3-Dihydroxytoluene + NAD+ + H2O (R03608, EC 1.14.13.243). Catalysed by phenol/toluene 2-monooxygenase (NADH) P3/A3: EEW87_015375; phenol/toluene 2-monooxygenase (NADH) P1/A1: EEW87_015365; phenol/toluene 2-monooxygenase (NADH) P2/A2: EEW87_015370; phenol/toluene 2-monooxygenase (NADH) P4/A4: EEW87_015380; phenol/toluene 2-monooxygenase (NADH) P5/A5: EEW87_015385.
